Menaquinone biosynthesis in Celeribacter indicus

Class: Quinol/quinone metabolism. Proteins placed by automatic annotation (unreviewed entries).

Sub-pathway: menaquinol from 1,4-dihydroxy-2-naphthoate
Step 2 of 2: demethylmenaquinone methyltransferase (EC 2.1.1.163); 2-methoxy-6-polyprenyl-1,4-benzoquinol methylase (EC 2.1.1.201). Genes: ubiE (P73_4386, A0A0B5E7S1)
  a 2-demethylmenaquinol + S-adenosyl-L-methionine = a menaquinol + S-adenosyl-L-homocysteine + H(+) [RHEA:42640]
  a 2-methoxy-6-(all-trans-polyprenyl)benzene-1,4-diol + S-adenosyl-L-methionine = a 5-methoxy-2-methyl-3-(all-trans-polyprenyl)benzene-1,4-diol + S-adenosyl-L-homocysteine + H(+) [RHEA:28286]
